# Amino acid metabolism > degradation > arginine > urease

Organism: Cucumis sativus L.
Source: MapMan bin assignment (PLAZA 5.0)

Genes assigned to this bin (1):
- CsaV3_5G030450

Identifier: 4.2.1.2
Parent bin: Amino acid metabolism > degradation > arginine
